# Phb2
Organism: Rattus norvegicus (translated from human by orthology)
Evidence: text mining, prediction, high-throughput screens or automatic expansion of pathway diagrams; not curated as such by hand
Identifier: Q5XIH7
Protein name: Prohibitin-2

Text-mined or predicted regulation:
1. Mef2a induces transcription of Phb2 [ExTRI; PMID 15173318, 21689744]
2. A6HB98 induces transcription of Phb2 [ExTRI; PMID 19358281]
3. Myod1 induces transcription of Phb2 [ExTRI; PMID 15173318]
4. Transcription factors without a cited paper, each regulates transcription of Phb2: A0A8I5ZMQ8, Hnf4a, Tfap2c, Zfp263 [PAZAR, DoRothEA confidence D]; A6JL60, Bclaf1, Yy1 [ENCODE-proximal]; Ets1 [HOCOMOCO, PAZAR, DoRothEA confidence C]; Myc [RegNetwork, TRED, DoRothEA confidence D]
5. Phosphorylation at Tyr248 by A0A0G2KAB1 [PhosphoNetworks]
6. Phosphorylation at Ser286 by A0A8I5ZXN2 [PhosphoNetworks]; Camk1d [PhosphoNetworks]
7. Phosphorylation at Ser291 by Aurkb [PhosphoNetworks]